Organism: Capsella rubella
Source: PlantRegMap
Method: promoter scan with the factor's binding motif, no further support

Genes with the motif in their promoter (106):
Carubv10000139m.g Carubv10000219m.g Carubv10000223m.g Carubv10000598m.g Carubv10000977m.g Carubv10001133m.g Carubv10001721m.g Carubv10002280m.g Carubv10002293m.g Carubv10002303m.g Carubv10002473m.g Carubv10002581m.g Carubv10002686m.g Carubv10002843m.g Carubv10002943m.g Carubv10003459m.g Carubv10003524m.g Carubv10003632m.g Carubv10003914m.g Carubv10004100m.g Carubv10004375m.g Carubv10004969m.g Carubv10005208m.g Carubv10005345m.g Carubv10005417m.g
Carubv10005643m.g Carubv10005679m.g Carubv10005992m.g Carubv10006068m.g Carubv10006477m.g Carubv10006665m.g Carubv10007244m.g Carubv10007292m.g Carubv10007863m.g Carubv10008107m.g Carubv10008397m.g Carubv10008663m.g Carubv10008716m.g Carubv10008738m.g Carubv10008748m.g Carubv10009151m.g Carubv10009727m.g Carubv10010300m.g Carubv10010427m.g Carubv10010476m.g Carubv10010557m.g Carubv10010645m.g Carubv10010875m.g Carubv10010902m.g Carubv10010962m.g
Carubv10011054m.g Carubv10011127m.g Carubv10011201m.g Carubv10011544m.g Carubv10012351m.g Carubv10012704m.g Carubv10012772m.g Carubv10013114m.g Carubv10013433m.g Carubv10013787m.g Carubv10014282m.g Carubv10015209m.g Carubv10015742m.g Carubv10016189m.g Carubv10016429m.g Carubv10017182m.g Carubv10017840m.g Carubv10018313m.g Carubv10018528m.g Carubv10018766m.g Carubv10018937m.g Carubv10019175m.g Carubv10019340m.g Carubv10019886m.g Carubv10020416m.g
Carubv10020514m.g Carubv10020537m.g Carubv10020755m.g Carubv10021347m.g Carubv10021350m.g Carubv10021460m.g Carubv10021521m.g Carubv10022028m.g Carubv10022093m.g Carubv10022582m.g Carubv10022819m.g Carubv10023295m.g Carubv10023307m.g Carubv10024310m.g Carubv10024597m.g Carubv10024681m.g Carubv10024839m.g Carubv10024879m.g Carubv10024939m.g Carubv10024976m.g Carubv10025513m.g Carubv10025810m.g Carubv10026231m.g Carubv10026270m.g Carubv10026299m.g
Carubv10026765m.g Carubv10026922m.g Carubv10027016m.g Carubv10027637m.g Carubv10027737m.g Carubv10028548m.g

Regulon: Carubv10018465m.g targets
